Pathway: Other glycan degradation - Stigmatella aurantiaca
KEGG pathway sur00511
Organism: Stigmatella aurantiaca (Prokaryotes > Bacteria > Myxococcota > Stigmatella)
The steps and any description are KEGG's general ones. This genome's genes are matched to them by orthology.
Class: Metabolism > Glycan biosynthesis and metabolism

Genes:
- STAUR_1759: uncharacterized protein [K01190; EC 3.2.1.23]
- STAUR_5314: Beta-hexosaminidase [K12373; EC 3.2.1.52]
- STAUR_1534: Glycoside hydrolase family 30 protein [K01201; EC 3.2.1.45]
- STAUR_3860: O-Glycosyl hydrolase family 30 [K01201; EC 3.2.1.45]
- STAUR_3866: Glycoside hydrolase family 30 [K01201; EC 3.2.1.45]
